Organism: Vannielia litorea. Proteins placed by automatic annotation (unreviewed entries).

Sub-pathway: IMP from 5-formamido-1-(5-phospho-D-ribosyl)imidazole-4-carboxamide
Step 1 of 1: IMP cyclohydrolase (EC 3.5.4.10); phosphoribosylaminoimidazolecarboxamide formyltransferase (EC 2.1.2.3). Genes: purH (SAMN05444002_3207, A0A1N6H9Z9)
  IMP + H2O = 5-formamido-1-(5-phospho-D-ribosyl)imidazole-4-carboxamide [RHEA:18445]
  (6R)-10-formyltetrahydrofolate + 5-amino-1-(5-phospho-beta-D-ribosyl)imidazole-4-carboxamide = 5-formamido-1-(5-phospho-D-ribosyl)imidazole-4-carboxamide + (6S)-5,6,7,8-tetrahydrofolate [RHEA:22192]

Sub-pathway: N(1)-(5-phospho-D-ribosyl)glycinamide from 5-phospho-alpha-D-ribose 1-diphosphate
Step 1 of 2: amidophosphoribosyltransferase (EC 2.4.2.14). Genes: purF (SAMN05444002_1701, A0A1N6FIL1)
  5-phospho-beta-D-ribosylamine + L-glutamate + diphosphate = 5-phospho-alpha-D-ribose 1-diphosphate + L-glutamine + H2O [RHEA:14905]
Step 2 of 2: phosphoribosylamine--glycine ligase (EC 6.3.4.13). Genes: purD (SAMN05444002_0803, A0A1N6EI07)
  5-phospho-beta-D-ribosylamine + glycine + ATP = N(1)-(5-phospho-beta-D-ribosyl)glycinamide + ADP + phosphate + H(+) [RHEA:17453]

Sub-pathway: N(2)-formyl-N(1)-(5-phospho-D-ribosyl)glycinamide from N(1)-(5-phospho-D-ribosyl)glycinamide (10-formyl THF route)
Step 1 of 1: phosphoribosylglycinamide formyltransferase 1 (EC 2.1.2.2). Genes: purN (SAMN05444002_1856, A0A1N6FPY3)
  N(1)-(5-phospho-beta-D-ribosyl)glycinamide + (6R)-10-formyltetrahydrofolate = N(2)-formyl-N(1)-(5-phospho-beta-D-ribosyl)glycinamide + (6S)-5,6,7,8-tetrahydrofolate + H(+) [RHEA:15053]

Sub-pathway: 5-amino-1-(5-phospho-D-ribosyl)imidazole from N(2)-formyl-N(1)-(5-phospho-D-ribosyl)glycinamide
Step 1 of 2: phosphoribosylformylglycinamidine synthase (EC 6.3.5.3). Genes: purS (SAMN05444002_1585, A0A1N6FDM4), purL (SAMN05444002_1728, A0A1N6FJY7)
  N(2)-formyl-N(1)-(5-phospho-beta-D-ribosyl)glycinamide + L-glutamine + ATP + H2O = 2-formamido-N(1)-(5-O-phospho-beta-D-ribosyl)acetamidine + L-glutamate + ADP + phosphate + H(+) [RHEA:17129]
Step 1 of 2: phosphoribosylformylglycinamidine synthase (EC 6.3.5.3); glutaminase (EC 3.5.1.2). Genes: purQ (SAMN05444002_1582, A0A1N6FDB6)
  N(2)-formyl-N(1)-(5-phospho-beta-D-ribosyl)glycinamide + L-glutamine + ATP + H2O = 2-formamido-N(1)-(5-O-phospho-beta-D-ribosyl)acetamidine + L-glutamate + ADP + phosphate + H(+) [RHEA:17129]
  L-glutamine + H2O = L-glutamate + NH4(+) [RHEA:15889]
Step 2 of 2: phosphoribosylformylglycinamidine cyclo-ligase (EC 6.3.3.1). Genes: purM (SAMN05444002_1857, A0A1N6FQ44)
  2-formamido-N(1)-(5-O-phospho-beta-D-ribosyl)acetamidine + ATP = 5-amino-1-(5-phospho-beta-D-ribosyl)imidazole + ADP + phosphate + H(+) [RHEA:23032]

Sub-pathway: 5-amino-1-(5-phospho-D-ribosyl)imidazole-4-carboxylate from 5-amino-1-(5-phospho-D-ribosyl)imidazole (N5-CAIR route)
Step 1 of 2: 5-(carboxyamino)imidazole ribonucleotide synthase (EC 6.3.4.18). Genes: purK (SAMN05444002_2673, A0A1N6GPW9)
  5-amino-1-(5-phospho-beta-D-ribosyl)imidazole + hydrogencarbonate + ATP = 5-carboxyamino-1-(5-phospho-D-ribosyl)imidazole + ADP + phosphate + 2 H(+) [RHEA:19317]
Step 2 of 2: 5-(carboxyamino)imidazole ribonucleotide mutase (EC 5.4.99.18). Genes: purE (SAMN05444002_2672, A0A1N6GPW7)
  5-carboxyamino-1-(5-phospho-D-ribosyl)imidazole + H(+) = 5-amino-1-(5-phospho-D-ribosyl)imidazole-4-carboxylate [RHEA:13193]

Sub-pathway: 5-amino-1-(5-phospho-D-ribosyl)imidazole-4-carboxamide from 5-amino-1-(5-phospho-D-ribosyl)imidazole-4-carboxylate
Step 1 of 2: phosphoribosylaminoimidazolesuccinocarboxamide synthase (EC 6.3.2.6). Genes: purC (SAMN05444002_1586, A0A1N6FDK4)
  5-amino-1-(5-phospho-D-ribosyl)imidazole-4-carboxylate + L-aspartate + ATP = (2S)-2-[5-amino-1-(5-phospho-beta-D-ribosyl)imidazole-4-carboxamido]succinate + ADP + phosphate + 2 H(+) [RHEA:22628]
Step 2 of 2: adenylosuccinate lyase (EC 4.3.2.2). Genes: SAMN05444002_1718 (A0A1N6FJF1)
  (2S)-2-[5-amino-1-(5-phospho-beta-D-ribosyl)imidazole-4-carboxamido]succinate = 5-amino-1-(5-phospho-beta-D-ribosyl)imidazole-4-carboxamide + fumarate [RHEA:23920]
  N(6)-(1,2-dicarboxyethyl)-AMP = fumarate + AMP [RHEA:16853]

Sub-pathway: formate from 10-formyl-5,6,7,8-tetrahydrofolate
Step 1 of 1: formyltetrahydrofolate deformylase (EC 3.5.1.10). Genes: purU (SAMN05444002_0828, A0A1N6EIL8)
  (6R)-10-formyltetrahydrofolate + H2O = (6S)-5,6,7,8-tetrahydrofolate + formate + H(+) [RHEA:19833]

Pathway: IMP biosynthesis via de novo pathway (purine metabolism) in Vannielia litorea.
